Genes targeted by miRNAs in adipocytes
Organism: Sus scrofa. WikiPathways WP1992.
This pathway was inferred from Homo sapiens pathway WP1992.gpml (WP1992_r141765) with a 100.0% conversion rate.
Classified as: regulatory pathway; fat cell

This catalog pathway was created using the database from TarBase with exclusions based on evidence type. This pathway only includes miR targeted genes expressed in adipocyte cells. This pathway is meant for data mapping.

Proteins on this pathway have targeted assays available via the CPTAC Assay Portal.

Interactions (the order is not curated; it follows the arrows of the diagram):
1. (MIR133A-2, ssc-mir-133a-1 (MIR133A-1), ssc-mir-133b (MIR133B)) -> miRNA Antagonists; in vitro antisense (HCN2, KCNE1, SRF, PTBP2, HCN4, ERG)
2. (MIR1-2, ssc-mir-1 (MIR1)) -> miRNA overexpression; in vivo overexpression of miRNA; In vivo expression pattern; miRNA Antagonists (GJA1, HCN2, HCN4, HDAC4, KCNJ2, KCNQ1, TMSB4X, HAND2, IGF1)

Genes and proteins (18): MIR1-2, GJA1, HCN2, HCN4, HDAC4, KCNJ2, KCNQ1, TMSB4X, MIR133A-2, MIR133A-1, MIR133B, MIR1, HAND2, IGF1, KCNE1, SRF, PTBP2, ERG